Organism: Dickeya chrysanthemi Ech1591. Proteins placed by automatic annotation (unreviewed entries).

Sub-pathway: D-ribose 5-phosphate from D-ribulose 5-phosphate (non-oxidative stage)
Step 1 of 1: ribose-5-phosphate isomerase (EC 5.3.1.6). Genes: rpiA (Dd1591_0519, C6CJ22)
  aldehydo-D-ribose 5-phosphate = D-ribulose 5-phosphate [RHEA:14657]

Sub-pathway: D-glyceraldehyde 3-phosphate and beta-D-fructose 6-phosphate from D-ribose 5-phosphate and D-xylulose 5-phosphate (non-oxidative stage)
Step 2 of 3: transaldolase (EC 2.2.1.2). Genes: tal (Dd1591_0537, C6CJ40)
  D-sedoheptulose 7-phosphate + D-glyceraldehyde 3-phosphate = D-erythrose 4-phosphate + beta-D-fructose 6-phosphate [RHEA:17053]

Sub-pathway: D-ribulose 5-phosphate from D-glucose 6-phosphate (oxidative stage)
Step 1 of 3: glucose-6-phosphate dehydrogenase (NADP(+)) (EC 1.1.1.49); glucose-6-phosphate dehydrogenase [NAD(P)(+)] (EC 1.1.1.363). Genes: zwf (Dd1591_2244, C6CJA6)
  D-glucose 6-phosphate + NADP(+) = 6-phospho-D-glucono-1,5-lactone + NADPH + H(+) [RHEA:15841]
Step 2 of 3: 6-phosphogluconolactonase (EC 3.1.1.31). Genes: pgl (Dd1591_2878, C6CPP7)
  6-phospho-D-glucono-1,5-lactone + H2O = 6-phospho-D-gluconate + H(+) [RHEA:12556]
Step 3 of 3: phosphogluconate dehydrogenase (NADP(+)-dependent, decarboxylating) (EC 1.1.1.44). Genes: Dd1591_2847 (C6CNZ4)
  6-phospho-D-gluconate + NADP(+) = D-ribulose 5-phosphate + CO2 + NADPH [RHEA:10116]

Pathway: pentose phosphate pathway (carbohydrate degradation) in Dickeya chrysanthemi Ech1591.
